RNA processing > organelle machinery > RNA modification > tRNA modification > MnmA pathway
Fragaria vesca, MapMan bin assignment (PLAZA 5.0)

Identifier: 16.11.3.1.1
Parent bin: RNA processing > organelle machinery > RNA modification > tRNA modification
Child terms with annotated genes: RNA processing > organelle machinery > RNA modification > tRNA modification > MnmA pathway > tRNA thiouridylase (1)

RNA processing > organelle machinery > RNA modification > tRNA modification > MnmA pathway > tRNA thiouridylase (1):
FvH4_5g33050
